Organism: Lactococcus garvieae Lg2. Proteins placed by automatic annotation (unreviewed entries).

Sub-pathway: 2-amino-4-hydroxy-6-hydroxymethyl-7,8-dihydropteridine diphosphate from 7,8-dihydroneopterin triphosphate
Step 3 of 4: dihydroneopterin aldolase (EC 4.1.2.25). Genes: LCGL_1012 (F9VDS1)
  7,8-dihydroneopterin = 6-hydroxymethyl-7,8-dihydropterin + glycolaldehyde [RHEA:10540]
Step 4 of 4: 2-amino-4-hydroxy-6-hydroxymethyldihydropteridine diphosphokinase (EC 2.7.6.3); GTP cyclohydrolase I (EC 3.5.4.16). Genes: folE (LCGL_1013, F9VDS2)
  6-hydroxymethyl-7,8-dihydropterin + ATP = (7,8-dihydropterin-6-yl)methyl diphosphate + AMP + H(+) [RHEA:11412]
  GTP + H2O = 7,8-dihydroneopterin 3'-triphosphate + formate + H(+) [RHEA:17473]

Sub-pathway: 7,8-dihydrofolate from 2-amino-4-hydroxy-6-hydroxymethyl-7,8-dihydropteridine diphosphate and 4-aminobenzoate
Step 1 of 2: dihydropteroate synthase (EC 2.5.1.15). Genes: LCGL_1014 (F9VDS3)
  (7,8-dihydropterin-6-yl)methyl diphosphate + 4-aminobenzoate = 7,8-dihydropteroate + diphosphate [RHEA:19949]

Sub-pathway: 5,6,7,8-tetrahydrofolate from 7,8-dihydrofolate
Step 1 of 1: dihydrofolate reductase (EC 1.5.1.3). Genes: LCGL_1008 (F9VDR7)
  (6S)-5,6,7,8-tetrahydrofolate + NADP(+) = 7,8-dihydrofolate + NADPH + H(+) [RHEA:15009]

Pathway: tetrahydrofolate biosynthesis (cofactor biosynthesis) in Lactococcus garvieae Lg2.
